Organism: Sporisorium graminicola. Proteins placed by automatic annotation (unreviewed entries).

Member: UDP-glucose--hexose-1-phosphate uridylyltransferase (EC 2.7.7.12). Genes: EX895_003961 (A0A4U7KS22)
  alpha-D-galactose 1-phosphate + UDP-alpha-D-glucose = alpha-D-glucose 1-phosphate + UDP-alpha-D-galactose [RHEA:13989]
Member: UDP-glucose 4-epimerase (EC 5.1.3.2). Genes: EX895_003539 (A0A4U7KSI0)
  UDP-alpha-D-glucose = UDP-alpha-D-galactose [RHEA:22168]

Pathway: galactose metabolism (carbohydrate metabolism) in Sporisorium graminicola.
